Organism: Setaria viridis
Source: MapMan bin assignment (PLAZA 5.0)

Genes assigned to this bin (2):
- Sevir.5G177505
- Sevir.9G234900

MapMan bin: Protein biosynthesis > organelle machinery > plastidial ribosome > large ribosomal subunit proteome > component psRPL23
Identifier: 17.7.2.1.21
Parent bin: Protein biosynthesis > organelle machinery > plastidial ribosome > large ribosomal subunit proteome
